Organism: Dickeya poaceiphila. Proteins placed by automatic annotation (unreviewed entries).

Sub-pathway: malonyl-CoA from acetyl-CoA
Step 1 of 1: biotin carboxylase (EC 6.3.4.14). Genes: accC (Dpoa569_0003716, A0A5B8ICG8)
  N(6)-biotinyl-L-lysyl-[protein] + hydrogencarbonate + ATP = N(6)-carboxybiotinyl-L-lysyl-[protein] + ADP + phosphate + H(+) [RHEA:13501]
Step 1 of 1: acetyl-CoA carboxytransferase (EC 2.1.3.15). Genes: accA (Dpoa569_0002800, A0A5B8HQE6), accD (Dpoa569_0001140, A0A5B8I408)
  N(6)-carboxybiotinyl-L-lysyl-[protein] + acetyl-CoA = N(6)-biotinyl-L-lysyl-[protein] + malonyl-CoA [RHEA:54728]

Pathway: malonyl-CoA biosynthesis (lipid metabolism) in Dickeya poaceiphila.
